N(7)-methylguanine-tRNA biosynthesis in Bifidobacterium mongoliense DSM 21395

Class: tRNA modification. Proteins placed by automatic annotation (unreviewed entries).

Member: tRNA (guanine(46)-N(7))-methyltransferase (EC 2.1.1.33). Genes: trmB (BMON_0929, A0A087BWV3)
  guanosine(46) in tRNA + S-adenosyl-L-methionine = N(7)-methylguanosine(46) in tRNA + S-adenosyl-L-homocysteine [RHEA:42708]
